# C.cajan_29418 targets

Organism: Cajanus cajan
Source: PlantRegMap
Method: promoter scan with the factor's binding motif, no further support

Genes with the motif in their promoter (587):
C.cajan_37793, C.cajan_32523, C.cajan_26163, C.cajan_30615, C.cajan_14872, C.cajan_05382, C.cajan_20652, C.cajan_40322, C.cajan_22441, C.cajan_34527, C.cajan_15982, C.cajan_07897, C.cajan_00451, C.cajan_22274, C.cajan_25755, C.cajan_15618, C.cajan_46024, C.cajan_08477, C.cajan_07892, C.cajan_06050, C.cajan_00475, C.cajan_39073, C.cajan_24691, C.cajan_47636, C.cajan_29343,
C.cajan_42196, C.cajan_05692, C.cajan_29851, C.cajan_22791, C.cajan_16146, C.cajan_41155, C.cajan_22904, C.cajan_22324, C.cajan_21463, C.cajan_46379, C.cajan_48341, C.cajan_38522, C.cajan_28533, C.cajan_36093, C.cajan_43931, C.cajan_37672, C.cajan_19739, C.cajan_20885, C.cajan_23740, C.cajan_00025, C.cajan_12089, C.cajan_01079, C.cajan_10982, C.cajan_02175, C.cajan_45224,
C.cajan_18823, C.cajan_00040, C.cajan_10052, C.cajan_34793, C.cajan_30065, C.cajan_37953, C.cajan_15808, C.cajan_19364, C.cajan_04088, C.cajan_00791, C.cajan_05590, C.cajan_35605, C.cajan_23051, C.cajan_25853, C.cajan_32399, C.cajan_13212, C.cajan_12398, C.cajan_35346, C.cajan_11327, C.cajan_07754, C.cajan_05993, C.cajan_42357, C.cajan_28761, C.cajan_09296, C.cajan_15551,
C.cajan_39495, C.cajan_36509, C.cajan_05088, C.cajan_24516, C.cajan_36148, C.cajan_08707, C.cajan_17174, C.cajan_13647, C.cajan_28073, C.cajan_39786, C.cajan_35409, C.cajan_01828, C.cajan_32459, C.cajan_30141, C.cajan_38839, C.cajan_21230, C.cajan_42086, C.cajan_02075, C.cajan_42453, C.cajan_00358, C.cajan_37706, C.cajan_40274, C.cajan_05259, C.cajan_47922, C.cajan_17466,
C.cajan_08370, C.cajan_24484, C.cajan_48048, C.cajan_17163, C.cajan_31220, C.cajan_27652, C.cajan_32196, C.cajan_23981, C.cajan_36519, C.cajan_48181, C.cajan_02769, C.cajan_32861, C.cajan_33977, C.cajan_01491, C.cajan_26759, C.cajan_14627, C.cajan_27394, C.cajan_05033, C.cajan_13130, C.cajan_04706, C.cajan_11595, C.cajan_04514, C.cajan_41108, C.cajan_21650, C.cajan_35236,
C.cajan_10679, C.cajan_07289, C.cajan_31491, C.cajan_10418, C.cajan_35920, C.cajan_22656, C.cajan_38755, C.cajan_01052, C.cajan_13960, C.cajan_37175, C.cajan_31787, C.cajan_36123, C.cajan_28412, C.cajan_35472, C.cajan_12142, C.cajan_24390, C.cajan_33567, C.cajan_08978, C.cajan_13988, C.cajan_30165, C.cajan_17022, C.cajan_24740, C.cajan_09829, C.cajan_10498, C.cajan_11095,
C.cajan_17011, C.cajan_21339, C.cajan_43822, C.cajan_06401, C.cajan_25770, C.cajan_32248, C.cajan_22640, C.cajan_21004, C.cajan_20771, C.cajan_12738, C.cajan_27397, C.cajan_21410, C.cajan_20930, C.cajan_38399, C.cajan_35967, C.cajan_23196, C.cajan_18885, C.cajan_35556, C.cajan_11476, C.cajan_09791, C.cajan_44123, C.cajan_32348, C.cajan_36547, C.cajan_08487, C.cajan_11428,
C.cajan_39104, C.cajan_36195, C.cajan_43785, C.cajan_37886, C.cajan_36272, C.cajan_04577, C.cajan_16804, C.cajan_02227, C.cajan_10596, C.cajan_28058, C.cajan_27262, C.cajan_14070, C.cajan_21203, C.cajan_40664, C.cajan_33190, C.cajan_14459, C.cajan_43910, C.cajan_31358, C.cajan_21190, C.cajan_02865, C.cajan_06222, C.cajan_43801, C.cajan_47908, C.cajan_09083, C.cajan_18154,
C.cajan_48101, C.cajan_41459, C.cajan_06698, C.cajan_30829, C.cajan_19746, C.cajan_18957, C.cajan_23101, C.cajan_37489, C.cajan_03946, C.cajan_00176, C.cajan_07240, C.cajan_30451, C.cajan_08190, C.cajan_45199, C.cajan_17589, C.cajan_34090, C.cajan_44438, C.cajan_18969, C.cajan_00906, C.cajan_27499, C.cajan_44730, C.cajan_03892, C.cajan_13987, C.cajan_27633, C.cajan_18976,
C.cajan_09400, C.cajan_29806, C.cajan_06594, C.cajan_18199, C.cajan_18051, C.cajan_12777, C.cajan_09299, C.cajan_39107, C.cajan_02737, C.cajan_07824, C.cajan_06706, C.cajan_18571, C.cajan_11861, C.cajan_13762, C.cajan_20590, C.cajan_17331, C.cajan_31789, C.cajan_39937, C.cajan_40136, C.cajan_41454, C.cajan_12817, C.cajan_21347, C.cajan_46737, C.cajan_00731, C.cajan_36144,
C.cajan_30818, C.cajan_37808, C.cajan_29092, C.cajan_11124, C.cajan_36769, C.cajan_48425, C.cajan_25004, C.cajan_38021, C.cajan_15103, C.cajan_32808, C.cajan_07052, C.cajan_06422, C.cajan_19529, C.cajan_34365, C.cajan_35169, C.cajan_14587, C.cajan_31882, C.cajan_15339, C.cajan_08427, C.cajan_28075, C.cajan_38446, C.cajan_06669, C.cajan_02343, C.cajan_04320, C.cajan_04288,
C.cajan_24007, C.cajan_15248, C.cajan_32077, C.cajan_43219, C.cajan_48614, C.cajan_23270, C.cajan_29677, C.cajan_39969, C.cajan_32603, C.cajan_30999, C.cajan_41694, C.cajan_26198, C.cajan_15136, C.cajan_35505, C.cajan_13761, C.cajan_12084, C.cajan_10968, C.cajan_25920, C.cajan_19916, C.cajan_00179, C.cajan_32466, C.cajan_25760, C.cajan_01124, C.cajan_33142, C.cajan_32862,
C.cajan_23788, C.cajan_33200, C.cajan_38780, C.cajan_36824, C.cajan_05680, C.cajan_21926, C.cajan_35425, C.cajan_42066, C.cajan_13233, C.cajan_43429, C.cajan_36684, C.cajan_35804, C.cajan_34107, C.cajan_17782, C.cajan_14182, C.cajan_07191, C.cajan_28854, C.cajan_01538, C.cajan_18142, C.cajan_21712, C.cajan_41659, C.cajan_15420, C.cajan_44834, C.cajan_25157, C.cajan_22461,
C.cajan_06411, C.cajan_39885, C.cajan_13890, C.cajan_30938, C.cajan_18770, C.cajan_30211, C.cajan_37580, C.cajan_32036, C.cajan_13116, C.cajan_03378, C.cajan_16358, C.cajan_31819, C.cajan_30326, C.cajan_34777, C.cajan_22492, C.cajan_43077, C.cajan_24455, C.cajan_40321, C.cajan_16416, C.cajan_13023, C.cajan_14735, C.cajan_07387, C.cajan_46612, C.cajan_34130, C.cajan_45993,
C.cajan_19461, C.cajan_41292, C.cajan_23538, C.cajan_25674, C.cajan_14856, C.cajan_11410, C.cajan_29134, C.cajan_42043, C.cajan_30848, C.cajan_04901, C.cajan_26782, C.cajan_03094, C.cajan_03599, C.cajan_37554, C.cajan_07599, C.cajan_21299, C.cajan_18766, C.cajan_08043, C.cajan_03996, C.cajan_00168, C.cajan_38127, C.cajan_36516, C.cajan_21390, C.cajan_11042, C.cajan_04612,
C.cajan_00190, C.cajan_06322, C.cajan_17606, C.cajan_09649, C.cajan_26920, C.cajan_08194, C.cajan_19043, C.cajan_40384, C.cajan_45895, C.cajan_31495, C.cajan_40793, C.cajan_45098, C.cajan_31122, C.cajan_24854, C.cajan_10662, C.cajan_03562, C.cajan_40789, C.cajan_43355, C.cajan_33171, C.cajan_27991, C.cajan_18723, C.cajan_08053, C.cajan_41109, C.cajan_04481, C.cajan_43835,
C.cajan_21075, C.cajan_23425, C.cajan_04331, C.cajan_26045, C.cajan_15708, C.cajan_26344, C.cajan_08196, C.cajan_16874, C.cajan_10210, C.cajan_17004, C.cajan_38903, C.cajan_16086, C.cajan_45015, C.cajan_17955, C.cajan_33903, C.cajan_24230, C.cajan_31982, C.cajan_32503, C.cajan_41998, C.cajan_04896, C.cajan_28250, C.cajan_04085, C.cajan_08684, C.cajan_34638, C.cajan_08271,
C.cajan_15538, C.cajan_03989, C.cajan_00371, C.cajan_10043, C.cajan_32124, C.cajan_10660, C.cajan_11491, C.cajan_11825, C.cajan_04780, C.cajan_16920, C.cajan_34592, C.cajan_15700, C.cajan_00922, C.cajan_03181, C.cajan_36316, C.cajan_38662, C.cajan_27389, C.cajan_01738, C.cajan_06713, C.cajan_13028, C.cajan_25779, C.cajan_34732, C.cajan_42355, C.cajan_16013, C.cajan_30361,
C.cajan_23783, C.cajan_30685, C.cajan_38289, C.cajan_00737, C.cajan_34146, C.cajan_23049, C.cajan_27392, C.cajan_46626, C.cajan_10086, C.cajan_20725, C.cajan_43903, C.cajan_17160, C.cajan_30845, C.cajan_27467, C.cajan_17706, C.cajan_44021, C.cajan_25806, C.cajan_10720, C.cajan_02234, C.cajan_06764, C.cajan_07639, C.cajan_31773, C.cajan_18923, C.cajan_33474, C.cajan_27285,
C.cajan_02201, C.cajan_25781, C.cajan_17428, C.cajan_09589, C.cajan_10569, C.cajan_43757, C.cajan_16297, C.cajan_46013, C.cajan_07260, C.cajan_32249, C.cajan_13783, C.cajan_46461, C.cajan_26551, C.cajan_29331, C.cajan_36278, C.cajan_37124, C.cajan_33635, C.cajan_21816, C.cajan_09369, C.cajan_09462, C.cajan_19305, C.cajan_21753, C.cajan_03505, C.cajan_39699, C.cajan_37739,
C.cajan_34724, C.cajan_31709, C.cajan_29596, C.cajan_39265, C.cajan_11288, C.cajan_37818, C.cajan_26440, C.cajan_21473, C.cajan_18874, C.cajan_31946, C.cajan_10085, C.cajan_21566, C.cajan_18556, C.cajan_44135, C.cajan_39624, C.cajan_46462, C.cajan_16224, C.cajan_35059, C.cajan_36865, C.cajan_48587, C.cajan_09336, C.cajan_37117, C.cajan_05691, C.cajan_38448, C.cajan_25168,
C.cajan_09499, C.cajan_38438, C.cajan_19823, C.cajan_44972, C.cajan_28148, C.cajan_09597, C.cajan_09744, C.cajan_30636, C.cajan_04633, C.cajan_14610, C.cajan_13448, C.cajan_28598, C.cajan_42992, C.cajan_35649, C.cajan_43909, C.cajan_35161, C.cajan_47705, C.cajan_07756, C.cajan_45945, C.cajan_35991, C.cajan_12091, C.cajan_09981, C.cajan_37191, C.cajan_34725, C.cajan_02473,
C.cajan_18263, C.cajan_07383, C.cajan_27046, C.cajan_36682, C.cajan_05998, C.cajan_07350, C.cajan_36754, C.cajan_03409, C.cajan_18595, C.cajan_20362, C.cajan_18297, C.cajan_08304, C.cajan_37469, C.cajan_26919, C.cajan_05369, C.cajan_41423, C.cajan_09075, C.cajan_30557, C.cajan_37533, C.cajan_30114, C.cajan_10246, C.cajan_19650, C.cajan_41695, C.cajan_43187, C.cajan_09647,
C.cajan_01441, C.cajan_37807, C.cajan_47209, C.cajan_31766, C.cajan_20690, C.cajan_16971, C.cajan_28667, C.cajan_28217, C.cajan_24083, C.cajan_27902, C.cajan_27286, C.cajan_21188
